# Quorum sensing - Halorussus gelatinilyticus
KEGG pathway haxz02024
Organism: Halorussus gelatinilyticus (Prokaryotes > Archaea > Methanobacteriota > Halorussus)
Projected from a reference pathway through KEGG orthologs, so not all of it need apply to this organism.
Class: Cellular Processes > Cellular community - prokaryotes

[Genes]
  trpE (M0R88_02285): anthranilate synthase component I [K01657; EC 4.1.3.27]
  M0R88_14375: anthranilate synthase component I family protein [K01657; EC 4.1.3.27]
  M0R88_02290: aminodeoxychorismate/anthranilate synthase component II [K01658; EC 4.1.3.27]
  M0R88_16130: aminodeoxychorismate/anthranilate synthase component II [K01658; EC 4.1.3.27]
  M0R88_10275: ABC transporter substrate-binding protein [K01999]
  M0R88_13095: ABC transporter substrate-binding protein [K01999]
  M0R88_10270: branched-chain amino acid ABC transporter permease [K01997]
  M0R88_13080: branched-chain amino acid ABC transporter permease [K01997]
  M0R88_13940: branched-chain amino acid ABC transporter permease [K01997]
  M0R88_18375: branched-chain amino acid ABC transporter permease [K01997]
  M0R88_10265: branched-chain amino acid ABC transporter permease [K01998]
  M0R88_13075: branched-chain amino acid ABC transporter permease [K01998]
  M0R88_13945: branched-chain amino acid ABC transporter permease [K01998]
  M0R88_18370: branched-chain amino acid ABC transporter permease [K01998]
  M0R88_10260: ABC transporter ATP-binding protein [K01995]
  M0R88_13090: ABC transporter ATP-binding protein [K01995]
  M0R88_13950: ABC transporter ATP-binding protein [K01995]
  M0R88_18365: ABC transporter ATP-binding protein [K01995]
  M0R88_10255: ABC transporter ATP-binding protein [K01996]
  M0R88_13085: ABC transporter ATP-binding protein [K01996]
  M0R88_13955: ABC transporter ATP-binding protein [K01996]
  M0R88_18360: ABC transporter ATP-binding protein [K01996]
  M0R88_04900: long-chain fatty acid--CoA ligase [K01897; EC 6.2.1.3]
  M0R88_10250: long-chain fatty acid--CoA ligase [K01897; EC 6.2.1.3]
  M0R88_02405: ABC transporter substrate-binding protein [K02035]
  M0R88_06635: ABC transporter substrate-binding protein [K02035]
  M0R88_08620: ABC transporter substrate-binding protein [K02035]
  M0R88_08625: ABC transporter substrate-binding protein [K02035]
  M0R88_09990: ABC transporter substrate-binding protein [K02035]
  M0R88_11185: ABC transporter substrate-binding protein [K02035]
  M0R88_14020: ABC transporter substrate-binding protein [K02035]
  M0R88_14380: ABC transporter substrate-binding protein [K02035]
  M0R88_02410: ABC transporter permease [K02033]
  M0R88_06640: ABC transporter permease [K02033]
  M0R88_07280: ABC transporter permease [K02033]
  M0R88_08415: ABC transporter permease [K02033]
  M0R88_08615: ABC transporter permease [K02033]
  M0R88_09480: ABC transporter permease [K02033]
  M0R88_14025: ABC transporter permease [K02033]
  M0R88_02415: ABC transporter permease [K02034]
  M0R88_06645: ABC transporter permease [K02034]
  M0R88_07275: ABC transporter permease [K02034]
  M0R88_08610: ABC transporter permease [K02034]
  M0R88_09475: ABC transporter permease [K02034]
  M0R88_14030: ABC transporter permease [K02034]
  M0R88_02420: ABC transporter ATP-binding protein [K02031]
  M0R88_06650: ABC transporter ATP-binding protein [K02031]
  M0R88_07270: ABC transporter ATP-binding protein [K02031]
  M0R88_08405: ABC transporter ATP-binding protein [K02031]
  M0R88_08630: ABC transporter ATP-binding protein [K02031]
  M0R88_14035: ABC transporter ATP-binding protein [K02031]
  M0R88_02425: ABC transporter ATP-binding protein [K02032]
  M0R88_06655: ABC transporter ATP-binding protein [K02032]
  M0R88_07265: ABC transporter ATP-binding protein [K02032]
  M0R88_08400: ATP-binding cassette domain-containing protein [K02032]
  M0R88_01420: S8 family serine peptidase [K14645; EC 3.4.21.-]
  secY (M0R88_02880): preprotein translocase subunit SecY [K03076]
  ftsY (M0R88_05810): signal recognition particle-docking protein FtsY [K03110]
  M0R88_05825: signal recognition particle protein Srp54 [K03106; EC 3.6.5.4]
